Organism: Cenchrus purpureus
Source: MapMan bin assignment (PLAZA 5.0)

Component PYL/RCAR (15):
GWHGAORA059082, GWHGAORA052697, GWHGAORA055652, GWHGAORA015933, GWHGAORA003297, GWHGAORA056779, GWHGAORA038260, GWHGAORA058937, GWHGAORA023553, GWHGAORA031087, GWHGAORA028466, GWHGAORA016082, GWHGAORA027225, GWHGAORA045345, GWHGAORA039771

Regulatory phosphatase component (7):
GWHGAORA043760, GWHGAORA032600, GWHGAORA004088, GWHGAORA044600, GWHGAORA031878, GWHGAORA003706, GWHGAORA038664

MapMan bin: Phytohormone action > abscisic acid > perception and signalling > receptor activities > cytoplasm-localized receptor complex
Identifier: 11.1.2.1.1
Parent bin: Phytohormone action > abscisic acid > perception and signalling > receptor activities
Child terms with annotated genes: Phytohormone action > abscisic acid > perception and signalling > receptor activities > cytoplasm-localized receptor complex > receptor component PYL/RCAR (15); Phytohormone action > abscisic acid > perception and signalling > receptor activities > cytoplasm-localized receptor complex > regulatory phosphatase component (7)
